Heme O biosynthesis in Hymenobacter oligotrophus

Class: Porphyrin-containing compound metabolism. Proteins placed by automatic annotation (unreviewed entries).

Sub-pathway: heme O from protoheme
Step 1 of 1: heme o synthase (EC 2.5.1.141). Genes: cyoE (D3Y59_00385, A0A3B7RW92)
  heme b + (2E,6E)-farnesyl diphosphate + H2O = Fe(II)-heme o + diphosphate [RHEA:28070]
